Disease: macular corneal dystrophy
Species: Mus musculus
Database: Rat Genome Database disease ontology annotations
Description: A corneal dystrophy that is characterized by corneal haze, bilateral loss of vision, eventually necessitating corneal transplantation resulting from progressive punctate opacities in the cornea.
Identifier: DOID:2565
Synonyms: corneal dystrophy, macular type; corneal macular dystrophies; Fehr corneal dystrophy; Groenouw type II corneal dystrophy; MCD
Parent terms: is a stromal dystrophy
Evidence codes: ISO sequence orthology

Genes annotated directly (1):
- Chst5 (carbohydrate sulfotransferase 5): ISO from CTD; ISO from OMIM; ISO from ClinVar PMID:11017086
